Pathway: Nitrogen metabolism - Charadrius vociferus (killdeer)
KEGG pathway cvf00910
Organism: Charadrius vociferus (killdeer) (Eukaryotes > Animals > Birds > other Neoaves)
Derived from the reference map by orthology, which does not show that the pathway is active here.
Class: Metabolism > Energy metabolism

The biological process of the nitrogen cycle is a complex interplay among different microorganisms catalyzing different reactions, where nitrogen is found in various oxidation states ranging from +5 in nitrate to -3 in ammonia. The core nitrogen cycle involves four reduction pathways and two oxidation pathways. Nitrogen fixation is the process of reducing atmospheric molecular nitrogen to ammonia, a biologically useful reduced form incorporated into amino acids and other vital compounds. The ability of fixing atmospheric nitrogen by the nitrogenase enzyme complex is present in restricted prokaryotes (diazotrophs). The other reduction pathways are assimilatory nitrate reduction and dissimilatory nitrate reduction both for conversion to ammonia, and denitrification. Denitrification is a respiration in which nitrate or nitrite is reduced as a terminal electron acceptor under low oxygen or anoxic conditions, producing gaseous nitrogen compounds (N2, NO and N2O) to the atmosphere. The two oxidation pathways are nitrification and anaerobic ammonium oxidation (anammox). Nitrification is the oxidation of ammonia (NH3) with oxygen into nitrite followed by the oxidation of nitrite into nitrate. The first step is performed by ammonia-oxidizing microorganisms (e.g., Nitrosomonas and Nitrosococcus) and the second step by nitrite-oxidizing microorganisms (e.g., Nitrobacter). Anammox is a biochemical process of oxidizing ammonium (NH4+) into dinitrogen gas (N2) using nitrite as an electron acceptor. It occurs in the anammoxosome, a membrane bound compartment inside the cytoplasm, of anammox bacteria (e.g., Planctomycetes).

## Reactions
* Ammonia => Carbamoyl phosphate. 2 ATP + Ammonia + CO2 + H2O <=> 2 ADP + Orthophosphate + Carbamoyl phosphate (R00149, EC 6.3.4.16). Catalysed by carbamoyl-phosphate synthase (ammonia): CPS1 (104288744).
* Ammonia => L-Glutamine. ATP + L-Glutamate + Ammonia <=> ADP + Orthophosphate + L-Glutamine (R00253, EC 6.3.1.2). Catalysed by glutamine synthetase: GLUL (104293339), 104289065.
* L-Glutamate <=> Ammonia. L-Glutamate + NAD+ + H2O <=> 2-Oxoglutarate + Ammonia + NADH + H+ (R00243, EC 1.4.1.3). Catalysed by glutamate dehydrogenase (NAD(P)+): GLUD1 (104293545), 104294043.
* L-Glutamate <=> Ammonia. L-Glutamate + NADP+ + H2O <=> 2-Oxoglutarate + Ammonia + NADPH + H+ (R00248, EC 1.4.1.3). Catalysed by glutamate dehydrogenase (NAD(P)+): GLUD1, 104294043.
* CO2 => HCO3-. HCO3- + H+ <=> CO2 + H2O (R10092, EC 4.2.1.1). Catalysed by carbonic anhydrase: 104292474, 104292544, CA1 (104292545), CA13 (104292546), CA7 (104283220), CA12 (104287986), CA6 (104290541), CA8 (104293294), 104286566, 104289245, CA5A (104290867), CA9 (104294616); carbonic anhydrase 2: CA2 (104292543); carbonic anhydrase 4: CA4 (104291887).
